Pathway: Nonribosomal peptide structures - Phocoenobacter skyensis
KEGG pathway psky01054
Organism: Phocoenobacter skyensis (Prokaryotes > Bacteria > other Gammaproteobacteria > Phocoenobacter)
The steps and any description are KEGG's general ones. This genome's genes are matched to them by orthology.
Class: Metabolism > Metabolism of terpenoids and polyketides

Genes:
  A6B44_03150: aspartate racemase [K01779; EC 5.1.1.13]
